MapMan bin: Protein homeostasis > proteolysis > metallopeptidase activities > FtsH endopeptidase activities > FtsH mitochondrial protease complexes > component FtsH4/11
Species: Oryza brachyantha
Database: MapMan bin assignment (PLAZA 5.0)
Identifier: 19.4.5.8.1.1
Parent bin: Protein homeostasis > proteolysis > metallopeptidase activities > FtsH endopeptidase activities > FtsH mitochondrial protease complexes

Genes assigned to this bin (3):
- LOC102709233 (ATP-dependent zinc metalloprotease FTSH 4, mitochondrial)
- LOC102712121 (ATP-dependent zinc metalloprotease FTSH 9, chloroplastic/mitochondrial)
- OB01G29990
